A KEGG organism pathway
Organism: Tenacibaculum polynesiense (Prokaryotes > Bacteria > Bacteroidota > Tenacibaculum)
Projected from a reference pathway through KEGG orthologs, so not all of it need apply to this organism.
Only part of this genome's gene assignments is listed here.

## Reactions
* L-Tyrosine => Iminoglycine. L-Tyrosine + S-Adenosyl-L-methionine + Reduced acceptor <=> Iminoglycine + 4-Cresol + 5'-Deoxyadenosine + L-Methionine + Acceptor (R10246, EC 4.1.99.19). Catalysed by 2-iminoacetate synthase: thiH (T19A14A_1093).
* 1-Deoxy-D-xylulose 5-phosphate + Iminoglycine + Thiocarboxy-[sulfur-carrier protein] => 2-[(2R,5Z)-2-Carboxy-4-methylthiazol-5(2H)-ylidene]ethyl phosphate. 1-Deoxy-D-xylulose 5-phosphate + Iminoglycine + Thiocarboxy-[sulfur-carrier protein] <=> 2-[(2R,5Z)-2-Carboxy-4-methylthiazol-5(2H)-ylidene]ethyl phosphate + Sulfur-carrier protein + 2 H2O (R10247, EC 2.8.1.10). Catalysed by thiazole synthase: thiG (T19A14A_1092).
* Aminoimidazole ribotide => 4-Amino-2-methyl-5-(phosphooxymethyl)pyrimidine. Aminoimidazole ribotide + S-Adenosyl-L-methionine <=> 4-Amino-2-methyl-5-(phosphooxymethyl)pyrimidine + 5'-Deoxyadenosine + L-Methionine + Formate + CO (R03472, EC 4.1.99.17). Catalysed by phosphomethylpyrimidine synthase: thiC (T19A14A_1088).
* Thiamin monophosphate => Thiamin diphosphate. ATP + Thiamin monophosphate <=> ADP + Thiamin diphosphate (R00617, EC 2.7.4.16). Catalysed by thiamine-monophosphate kinase: thiL (T19A14A_0491).
* [Enzyme]-cysteine + L-Cysteine => [Enzyme]-S-sulfanylcysteine. [Enzyme]-cysteine + L-Cysteine <=> [Enzyme]-S-sulfanylcysteine + L-Alanine (R07460, EC 2.8.1.7). Catalysed by cysteine desulfurase: iscS (T19A14A_2645).

The pathway described above: Thiamine metabolism - Tenacibaculum polynesiense
KEGG pathway tpoy00730
Class: Metabolism > Metabolism of cofactors and vitamins
